Organism: Quercus lobata
Source: MapMan bin assignment (PLAZA 5.0)

Genes assigned to this bin (1):
- QL08p049830

MapMan bin: Cellular respiration > oxidative phosphorylation > NADH dehydrogenase complex > non-core modules > component NDUFC1
Identifier: 2.4.1.4.6
Parent bin: Cellular respiration > oxidative phosphorylation > NADH dehydrogenase complex > non-core modules
